Organism: Spirodela polyrhiza
Source: MapMan bin assignment (PLAZA 5.0)

E2 ubiquitin-conjugating protein (3):
Spipo11G0041600, Spipo1G0069100, Spipo26G0029900

E3 ubiquitin ligase (2):
Spipo22G0013400, Spipo4G0016600

MapMan bin: Nutrient uptake > phosphorus assimilation > phosphate homeostasis
Identifier: 25.3.3
Parent bin: Nutrient uptake > phosphorus assimilation
Child terms with annotated genes: Nutrient uptake > phosphorus assimilation > phosphate homeostasis > E2 ubiquitin-conjugating protein (PHO2) (3); Nutrient uptake > phosphorus assimilation > phosphate homeostasis > E3 ubiquitin ligase (NLA) (2)
